LPS lipid A biosynthesis in Kinneretia aquatilis

Class: Bacterial outer membrane biogenesis. Proteins placed by automatic annotation (unreviewed entries).

Member: glucosamine-1-phosphate N-acetyltransferase (EC 2.3.1.157); UDP-N-acetylglucosamine diphosphorylase (EC 2.7.7.23). Genes: glmU (C1O66_11755, A0A2N8KXE0)
  alpha-D-glucosamine 1-phosphate + acetyl-CoA = N-acetyl-alpha-D-glucosamine 1-phosphate + CoA + H(+) [RHEA:13725]
  N-acetyl-alpha-D-glucosamine 1-phosphate + UTP + H(+) = UDP-N-acetyl-alpha-D-glucosamine + diphosphate [RHEA:13509]
Member: UDP-3-O-(3-hydroxymyristoyl)glucosamine N-acyltransferase (EC 2.3.1.191). Genes: lpxD (C1O66_08105, A0A2N8KVR0)
  a UDP-3-O-[(3R)-3-hydroxyacyl]-alpha-D-glucosamine + a (3R)-hydroxyacyl-[ACP] = a UDP-2-N,3-O-bis[(3R)-3-hydroxyacyl]-alpha-D-glucosamine + holo-[ACP] + H(+) [RHEA:53836]
Member: lipid-A-disaccharide synthase (EC 2.4.1.182). Genes: lpxB (C1O66_08090, A0A2N8KVK0)
  a lipid X + a UDP-2-N,3-O-bis[(3R)-3-hydroxyacyl]-alpha-D-glucosamine = a lipid A disaccharide + UDP + H(+) [RHEA:67828]
